EMBL GEMs Paracoccus seriniphilus DSM 14827: genome-scale metabolic model of Paracoccus seriniphilus DSM 14827
Built automatically with CarveMe from the RefSeq genome (Machado et al. 2018, PMID 30192979).

The model has 1749 reactions, 1236 metabolites and 970 genes. Metabolites by compartment: cytosol 884, periplasm 191, extracellular space 161.
The model file names no subsystems; reactions are grouped by the subsystem or pathway that their identifiers have in BiGG, VMH, KEGG or MetaCyc, so a group may be only a fragment of its pathway.

Subsystems (reactions, genes):
- Exchange and demand reactions: 162, 0
- Cofactor and Prosthetic Group Biosynthesis: 143, 116
- Transport, Inner Membrane: 139, 114
- Cell Envelope Biosynthesis: 120, 46
- Alternate Carbon Metabolism: 108, 112
- Glycerophospholipid metabolism: 104, 15
- Nucleotide Salvage Pathway: 99, 51
- Transport, Outer Membrane Porin: 72, 3
- Transport: 72, 86
- Membrane Lipid Metabolism: 55, 34
- Inorganic Ion Transport and Metabolism: 41, 31
- Arginine and proline metabolism: 31, 35
- Transport, extracellular: 27, 19
- Murein Recycling: 26, 21
- PHAs Metabolism: 24, 2
- Oxidative Phosphorylation: 22, 31
- Valine, leucine, and isoleucine metabolism: 21, 20
- Glycolysis / Gluconeogenesis: 21, 27
- Purine and Pyrimidine Biosynthesis: 20, 20
- Tyrosine, Tryptophan, and Phenylalanine Metabolism: 19, 27
- Lysine metabolism: 17, 11
- Transport, Outer Membrane: 17, 6
- Histidine metabolism: 17, 19
- Methionine Metabolism: 15, 14
- Reactions with no subsystem: 15, 13
- Threonine and Lysine Metabolism: 13, 16
- Folate Metabolism: 13, 13
- Carbohydrates and related molecules: 12, 8
- Pentose phosphate pathway: 12, 15
- Pyruvate metabolism: 11, 13
- Citric Acid Cycle: 11, 11
- Lipopolysaccharide Biosynthesis / Recycling: 11, 9
- Murein Biosynthesis: 11, 8
- Cysteine Metabolism: 10, 20
- Amino acids and related molecules: 10, 9
- Glycine and Serine Metabolism: 10, 15
- Membrane Metabolism: 9, 1
- Phosphate and sulfur: 8, 1
- Tyrosine metabolism: 7, 6
- Nucleotides and nucleic acids: 7, 6
- Nitrogen metabolism: 7, 7
- Valine, leucine and isoleucine degradation: 7, 7
- 4 hydroxyphenylacetate catabolism: 6, 5
- Vitamins and Cofactor Biosynthesis: 6, 4
- Alanine and Aspartate Metabolism: 6, 11
- Methylglyoxal Metabolism: 6, 10
- Lipids: 5, 2
- Fatty Acid Metabolism: 5, 0
- Glutamate metabolism: 5, 9
- NAD Metabolism: 5, 3
- Butanoate metabolism: 4, 4
- Amino Acid Metabolism: 4, 5
- Aromatic Compound degradation: 4, 1
- Central Metabolism: 4, 7
- Glycine, serine, alanine, and threonine metabolism: 4, 4
- Anaplerotic Reactions: 4, 6
- Glycolysis: 3, 4
- Fatty Acid Degradation: 3, 5
- Propanoate metabolism: 3, 3
- Nucleotide Metabolism: 3, 3
- TCA cycle: 3, 5
- Glycerolipid metabolism: 3, 7
- Sulfur metabolism: 3, 3
- Pyrimidine catabolism: 3, 2
- Polyprenyl Metabolism: 3, 2
- Fatty acid activation: 3, 4
- Fructose and mannose metabolism: 3, 5
- Glyoxylate and dicarboxylate metabolism: 3, 7
- Pentose and glucuronate interconversions: 3, 2
- Nucleotides: 2, 2
- Redox Metabolism: 2, 2
- Purine metabolism: 2, 2
- Glycine, serine and threonine metabolism: 2, 3
- Alternate Carbon and Nitrogen source, Amines and Polyamines Metabolism: 2, 2
- Glycerolipid Synthesis: 2, 1
- Other Amino Acid Metabolism: 2, 3
- Transport, ABC system: 2, 7
- Folate biosynthesis: 2, 1
- Riboflavin metabolism: 2, 3
- Energy Metabolism: 2, 1
- Glyoxylate Metabolism: 2, 1
- Starch and sucrose metabolism: 2, 2
- Mannitol Metabolism: 2, 1
- Biomass and maintenance functions: 2, 3
- Phenylalanine metabolism: 2, 1
- Respiration: 2, 2
- Aromatic Compounds Degradation, B Ketoadipate pathway: 1, 2
- Benzoate degradation: 1, 2
- Urea cycle and metabolism of amino groups: 1, 1
- Coenzymes and prosthetic groups: 1, 1
- Purine metabolism (De novo): 1, 2
- Stickland Reaction: 1, 1
- Tetrahydrobiopterin: 1, 0
- Fatty acid synthesis: 1, 0
- Methane metabolism: 1, 6
- Membrane bioenergetics: 1, 0
- Putative Transporters: 1, 0
- One carbon pool by folate: 1, 1
- Calvin cycle/Pentose phosphate pathway: 1, 1
- Terpenoid backbone biosynthesis: 1, 2
- Channel-type facilitator: 1, 5
- Photosynthesis: 1, 2
- Inositol phosphate metabolism: 1, 0
- 1 2 Propanediol Catabolism: 1, 1
- Inositol Metabolism: 1, 1
- Other: 1, 0
- Homogentisate Pathway: 1, 1
- Vitamin B6 metabolism: 1, 1
- Galactose metabolism: 1, 1
- Secondary transporters: 1, 0
- Cofactor Metabolism: 1, 0
- Alanine, aspartate and glutamate metabolism: 1, 2
- Oxidoreduction of electron transfer metabolites: 1, 1
- SUCC transport: 1, 1
- Lipopolysaccharide biosynthesis: 1, 1
- ATP-driven transport: 1, 5
- Tryptophan metabolism: 1, 4
- UREA CYCLE: 1, 7

Biomass reaction Biomass reaction: 0.000215957 10-Formyltetrahydrofolate + 0.497466 L-Alanine + 0.000215957 S-Adenosyl-L-methionine + 0.286451 L-Arginine + 0.233442 L-Asparagine + 0.233442 L-Aspartate + 52.4155 ATP + 0.00504062 Calcium + 0.00504062 Chloride + 0.000557809 Coenzyme A + 9.68419e-05 Co2+ + 0.129292 CTP + 0.000686609 Cu2+ + 0.0886878 L-Cysteine + 0.0253397 DATP + 0.0261638 DCTP + 0.0261638 DGTP + 0.0253397 DTTP + 0.000215957 Flavin adenine dinucleotide oxidized + 0.00650293 Fe2+ + 0.00756142 Fe3+ + 0.254849 L-Glutamine + 0.254849 L-Glutamate + 0.59329 Glycine + 0.208303 GTP + 47.0666 H2O + 0.0917461 L-Histidine + 0.281354 L-Isoleucine + 0.189029 Potassium + 0.436303 L-Leucine + 0.332324 L-Lysine + 0.148832 L-Methionine + 0.00840103 Magnesium + 0.000215957 5,10-Methylenetetrahydrofolate + 0.000669178 Mn2+ + 9.68419e-05 Menaquinol 8 + 0.00177318 Nicotinamide adenine dinucleotide + 0.000432883 Nicotinamide adenine dinucleotide phosphate + 0.179414 L-Phenylalanine + 0.214074 L-Proline + 0.000215957 Pyridoxal 5'-phosphate + 0.000215957 Riboflavin + 0.208977 L-Serine + 0.004201 Sulfate + 0.000215957 5,6,7,8-Tetrahydrofolate + 0.000215957 Thiamine diphosphate + 0.245675 L-Threonine + 0.0550478 L-Tryptophan + 0.133541 L-Tyrosine + 0.0968419 Undecaprenyl-diphospho-N-acetylmuramoyl-(N-acetylglucosamine)-L-ala-D-glu-meso-2,6-diaminopimeloyl-D-ala-D-ala + 0.139553 UTP + 0.409798 L-Valine + 0.000330231 Zinc => 52.2462 ADP + 52.2462 H+ + 52.242 Phosphate + 0.749462 Diphosphate